MapMan bin: Protein modification > glycosylation > N-linked glycosylation > dolichol-phosphate-linked oligosaccharide precursor assembly > alpha-1,3/1,6-mannosyltransferase (ALG2)
Species: Malus domestica
Database: MapMan bin assignment (PLAZA 5.0)
Identifier: 18.1.1.4.4
Parent bin: Protein modification > glycosylation > N-linked glycosylation > dolichol-phosphate-linked oligosaccharide precursor assembly

Genes assigned to this bin (2):
- MD00G1077900
- MD11G1264500
